Pathway: Naphthalene degradation - Microbulbifer agarilyticus
KEGG pathway maga00626
Organism: Microbulbifer agarilyticus (Prokaryotes > Bacteria > other Gammaproteobacteria > Microbulbifer)
Genes are placed on KEGG's reference pathway by orthology. The organism may not use every step.
Only part of this genome's gene assignments is listed here.
Class: Metabolism > Xenobiotics biodegradation and metabolism

Reactions:
1-Hydroxymethylnaphthalene => 1-Naphthaldehyde. 1-Hydroxymethylnaphthalene + NAD+ <=> 1-Naphthaldehyde + NADH + H+ (R06917, EC 1.1.1.1). Catalysed by S-(hydroxymethyl)glutathione dehydrogenase / alcohol dehydrogenase: Mag101_03300.
(2-Naphthyl)methanol => 2-Naphthaldehyde. (2-Naphthyl)methanol + NAD+ <=> 2-Naphthaldehyde + NADH + H+ (R06927, EC 1.1.1.1). Catalysed by S-(hydroxymethyl)glutathione dehydrogenase / alcohol dehydrogenase: Mag101_03300.
